A KEGG organism pathway
Organism: Nostoc carneum (Prokaryotes > Bacteria > Cyanobacteriota > Nostoc)
Genes are placed on KEGG's reference pathway by orthology. The organism may not use every step.
Only part of this genome's gene assignments is listed here.

[Reactions]
- Sedoheptulose 7-phosphate + D-Glyceraldehyde 3-phosphate <=> D-Erythrose 4-phosphate + D-Fructose 6-phosphate (R08575, EC 2.2.1.2). Catalysed by transaldolase: NIES2107_29760.
- D-Fructose 1,6-bisphosphate <=> D-Glyceraldehyde 3-phosphate. D-Fructose 1,6-bisphosphate <=> Glycerone phosphate + D-Glyceraldehyde 3-phosphate (R01068, EC 4.1.2.13). Catalysed by fructose-bisphosphate aldolase, class II: NIES2107_07380.
- D-Ribose 5-phosphate <=> 5-Phospho-alpha-D-ribose 1-diphosphate. ATP + D-Ribose 5-phosphate <=> AMP + 5-Phospho-alpha-D-ribose 1-diphosphate (R01049, EC 2.7.6.1). Catalysed by ribose-phosphate pyrophosphokinase: NIES2107_43800.
- D-Ribose <=> D-Ribose 5-phosphate. ATP + D-Ribose <=> ADP + D-Ribose 5-phosphate (R01051, EC 2.7.1.15). Catalysed by ribokinase: NIES2107_20430.
- beta-D-Glucose <=> D-Glucono-1,5-lactone. beta-D-Glucose + NAD+ <=> D-Glucono-1,5-lactone + NADH + H+ (R01520, EC 1.1.1.47). Catalysed by glucose 1-dehydrogenase: NIES2107_21430, NIES2107_41160.
- beta-D-Glucose <=> D-Glucono-1,5-lactone. beta-D-Glucose + NADP+ <=> D-Glucono-1,5-lactone + NADPH + H+ (R01521, EC 1.1.1.47). Catalysed by glucose 1-dehydrogenase: NIES2107_21430, NIES2107_41160.
- Deoxyribose <=> 2-Deoxy-D-ribose 5-phosphate. 2-Deoxy-D-ribose 5-phosphate + ADP <=> Deoxyribose + ATP (R02750, EC 2.7.1.15). Catalysed by ribokinase: NIES2107_20430.

The pathway described above: Pentose phosphate pathway - Nostoc carneum
KEGG pathway ncw00030
Class: Metabolism > Carbohydrate metabolism

[Modules complete in this genome]
- PRPP biosynthesis, ribose-5P => PRPP (M00005)
- Pentose phosphate pathway, non-oxidative phase, fructose-6P => ribose-5P (M00007)
